A KEGG organism pathway
Organism: Aminobacterium colombiense (Prokaryotes > Bacteria > Synergistota > Aminobacterium)
Genes are placed on KEGG's reference pathway by orthology. The organism may not use every step.

Reaction sequence 1 (genes listed for only part of it)
(1) L-Aspartate => 4-Phospho-L-aspartate. ATP + L-Aspartate <=> ADP + 4-Phospho-L-aspartate (R00480, EC 2.7.2.4). Catalysed by aspartate kinase: Amico_0014.
(2) 4-Phospho-L-aspartate => L-Aspartate 4-semialdehyde. L-Aspartate 4-semialdehyde + Orthophosphate + NADP+ <=> 4-Phospho-L-aspartate + NADPH + H+ (R02291, EC 1.2.1.11). Catalysed by aspartate-semialdehyde dehydrogenase: Amico_0010.
(3) L-Aspartate 4-semialdehyde => (2S,4S)-4-Hydroxy-2,3,4,5-tetrahydrodipicolinate. L-Aspartate 4-semialdehyde + Pyruvate <=> (2S,4S)-4-Hydroxy-2,3,4,5-tetrahydrodipicolinate + H2O (R10147, EC 4.3.3.7). Catalysed by 4-hydroxy-tetrahydrodipicolinate synthase: Amico_1768, Amico_0011.
(4) (2S,4S)-4-Hydroxy-2,3,4,5-tetrahydrodipicolinate => 2,3,4,5-Tetrahydrodipicolinate. 2,3,4,5-Tetrahydrodipicolinate + NAD+ + H2O <=> (2S,4S)-4-Hydroxy-2,3,4,5-tetrahydrodipicolinate + NADH + H+ (R04198, EC 1.17.1.8). Catalysed by 4-hydroxy-tetrahydrodipicolinate reductase: Amico_0012. Alternatively: 2,3,4,5-Tetrahydrodipicolinate + NADP+ + H2O <=> (2S,4S)-4-Hydroxy-2,3,4,5-tetrahydrodipicolinate + NADPH + H+ (R04199, EC 1.17.1.8). Catalysed by 4-hydroxy-tetrahydrodipicolinate reductase: Amico_0012.
(5) 2,3,4,5-Tetrahydrodipicolinate => N-Acetyl-L-2-amino-6-oxopimelate. 2,3,4,5-Tetrahydrodipicolinate + Acetyl-CoA + H2O <=> N-Acetyl-L-2-amino-6-oxopimelate + CoA (R04364, EC 2.3.1.89). Catalysed by tetrahydrodipicolinate N-acetyltransferase: Amico_0013.
(6) N-Acetyl-L-2-amino-6-oxopimelate => N6-Acetyl-LL-2,6-diaminoheptanedioate. Reaction R04467. No gene is listed for this step.
(7) N6-Acetyl-LL-2,6-diaminoheptanedioate <=> LL-2,6-Diaminoheptanedioate. Reaction R02733. No gene is listed for this step.
(8) LL-2,6-Diaminoheptanedioate <=> meso-2,6-Diaminoheptanedioate (R02735, EC 5.1.1.7). Catalysed by diaminopimelate epimerase: Amico_0230.
(9) meso-2,6-Diaminoheptanedioate => L-Lysine. meso-2,6-Diaminoheptanedioate <=> L-Lysine + CO2 (R00451, EC 4.1.1.20). Catalysed by diaminopimelate decarboxylase: Amico_0228.

Further reactions
2-Oxoadipate <=> L-2-Aminoadipate. L-2-Aminoadipate + 2-Oxoglutarate <=> 2-Oxoadipate + L-Glutamate (R01939, EC 2.6.1.39). Catalysed by 2-aminoadipate transaminase: Amico_0227, Amico_0073, Amico_0364.
N-Succinyl-LL-2,6-diaminoheptanedioate => LL-2,6-Diaminoheptanedioate. N-Succinyl-LL-2,6-diaminoheptanedioate + H2O <=> Succinate + LL-2,6-Diaminoheptanedioate (R02734, EC 3.5.1.18). Catalysed by succinyl-diaminopimelate desuccinylase: Amico_1800, Amico_1543, Amico_1427.
meso-2,6-Diaminoheptanedioate => UDP-N-acetylmuramoyl-L-alanyl-gamma-D-glutamyl-meso-2,6-diaminopimelate. ATP + UDP-N-acetylmuramoyl-L-alanyl-D-glutamate + meso-2,6-Diaminoheptanedioate <=> ADP + Orthophosphate + UDP-N-acetylmuramoyl-L-alanyl-gamma-D-glutamyl-meso-2,6-diaminopimelate (R02788, EC 6.3.2.13). Catalysed by UDP-N-acetylmuramoyl-L-alanyl-D-glutamate--2,6-diaminopimelate ligase: Amico_0814.
UDP-N-acetylmuramoyl-L-alanyl-gamma-D-glutamyl-meso-2,6-diaminopimelate => UDP-N-acetylmuramoyl-L-alanyl-D-glutamyl-6-carboxy-L-lysyl-D-alanyl-D-alanine. ATP + UDP-N-acetylmuramoyl-L-alanyl-gamma-D-glutamyl-meso-2,6-diaminopimelate + D-Alanyl-D-alanine <=> ADP + Orthophosphate + UDP-N-acetylmuramoyl-L-alanyl-D-glutamyl-6-carboxy-L-lysyl-D-alanyl-D-alanine (R04617, EC 6.3.2.10). Catalysed by UDP-N-acetylmuramoyl-tripeptide--D-alanyl-D-alanine ligase: Amico_0815.
L-Homoserine <=> L-Aspartate 4-semialdehyde. L-Homoserine + NAD+ <=> L-Aspartate 4-semialdehyde + NADH + H+ (R01773, EC 1.1.1.3). Catalysed by homoserine dehydrogenase: Amico_0287, Amico_0491, Amico_0519, Amico_1642.
L-Homoserine <=> L-Aspartate 4-semialdehyde. L-Homoserine + NADP+ <=> L-Aspartate 4-semialdehyde + NADPH + H+ (R01775, EC 1.1.1.3). Catalysed by homoserine dehydrogenase: Amico_0287, Amico_0491, Amico_0519, Amico_1642.

Compounds on the reference map, across all species
Acetyl-CoA; 2-Oxoglutarate; L-Lysine; L-Aspartate; L-Homoserine; 2-Oxoadipate; L-Aspartate 4-semialdehyde; N6-(L-1,3-Dicarboxypropyl)-L-lysine; LL-2,6-Diaminoheptanedioate; meso-2,6-Diaminoheptanedioate; L-2-Aminoadipate; (R)-2-Hydroxybutane-1,2,4-tricarboxylate; 4-Phospho-L-aspartate; L-2-Amino-6-oxoheptanedioate; 2,3,4,5-Tetrahydrodipicolinate; (Z)-But-1-ene-1,2,4-tricarboxylate; L-2-Aminoadipate 6-semialdehyde; N6-Acetyl-LL-2,6-diaminoheptanedioate; N-Succinyl-LL-2,6-diaminoheptanedioate; N-Succinyl-2-L-amino-6-oxoheptanedioate; UDP-N-acetylmuramoyl-L-alanyl-gamma-D-glutamyl-meso-2,6-diaminopimelate; UDP-N-acetylmuramoyl-L-alanyl-D-glutamyl-6-carboxy-L-lysyl-D-alanyl-D-alanine; alpha-Aminoadipoyl-S-acyl enzyme; N-Acetyl-L-2-amino-6-oxopimelate; L-2-Aminoadipate adenylate; Homoisocitrate; L-Pyrrolysine; LysW-gamma-L-alpha-aminoadipate; LysW-gamma-L-alpha-aminoadipyl 6-phosphate; LysW-gamma-L-alpha-aminoadipate 6-semialdehyde; LysW-gamma-L-lysine; (2S,4S)-4-Hydroxy-2,3,4,5-tetrahydrodipicolinate; (2R,3R)-3-Methylornithine; (2R,3R)-3-Methylornithinyl-N6-lysine; (2R,3R)-3-Methylglutamyl-5-semialdehyde-N6-lysine

Name of this pathway: Lysine biosynthesis - Aminobacterium colombiense
KEGG pathway aco00300
Class: Metabolism > Amino acid metabolism

Related pathways
Glycolysis / Gluconeogenesis; Citrate cycle (TCA cycle); Alanine, aspartate and glutamate metabolism; Glycine, serine and threonine metabolism; Lysine degradation; Peptidoglycan biosynthesis; Pyruvate metabolism
